Lipoprotein biosynthesis (signal peptide cleavage) in [Pantoea] beijingensis

Class: Protein modification. Proteins placed by automatic annotation (unreviewed entries).

Other members. Genes: lspA (ED28_19000, A0A443I9E1)
